Target: Slamf7
Organism: Rattus norvegicus (translated from human by orthology)
Identifier: A0A0G2K5F6

Regulation collected from pathway and interaction resources:
- Slamf7 acts on Slamf7 [Cellinker, HINT, HPRD, Lit-BM-17, connectomeDB2020; PMID 32589946, 12621057, 21982860, 15153464, 15368295, 31358854]
- Nsd2 induces transcription of Slamf7 [ExTRI, NTNU.Curated; PMID 23900284]
- Yy1 induces transcription of Slamf7 [ExTRI, NTNU.Curated, Pavlidis2021; PMID 23318224]